Poxalicum (Penicillium-GEMs): superpathway of fatty acid biosynthesis initiation (E. coli)
Organism: Penicillium oxalicum
3 reactions and 8 genes.
The model file names no subsystems; reactions are grouped by the subsystem or pathway that their identifiers have in BiGG, VMH, KEGG or MetaCyc, so a group may be only a fragment of its pathway.

1. no name ENZRXN66-19594 (RXN0-5055)
   a carboxylated-biotinylated [BCCP dimer] + acetyl-CoA + ATP (ATP_CCO-CYTOSOL) + H2O => phosphate (Pi_CCO-CYTOSOL) + malonyl-CoA + a biotinylated [BCCP dimer] + H+ (PROTON_CCO-CYTOSOL) + ADP (ADP_CCO-CYTOSOL)
   Genes: 4397

2. no name ENZRXN3O-930 (3-OXOACYL-ACP-SYNTH-BASE-RXN)
   an acetyl-[acp] + a malonyl-[acp] + H+ (PROTON_CCO-CYTOSOL) => an acetoacetyl-[acp] + CO2 + a holo-[acyl-carrier protein]
   Genes: 1212 or 1445 or 2123 or 1168

3. no name ENZRXN3O-3 (ACP-S-ACETYLTRANSFER-RXN)
   a holo-[acyl-carrier protein] + acetyl-CoA => an acetyl-[acp] + CoA
   Genes: 1215 or 1447 or 2125

Genes: 4397, 1215, 1447, 2125, 1212, 1445, 2123, 1168